A KEGG organism pathway
Organism: Piscinibacterium candidicorallinum (Prokaryotes > Bacteria > Betaproteobacteria > Piscinibacterium)
Derived from the reference map by orthology, which does not show that the pathway is active here.
Only part of this genome's gene assignments is listed here.

Reactions
  Amylose <=> Starch (R02110, EC 2.4.1.18). Catalysed by 1,4-alpha-glucan branching enzyme: glgB (ACMDW7_13345).
  Starch => Maltodextrin. Starch + n H2O <=> (n+1) Maltodextrin (R11261, EC 3.2.1.68). Catalysed by isoamylase: glgX (ACMDW7_13270).
  D-Glucose 1-phosphate => UDP-glucose. UTP + D-Glucose 1-phosphate <=> Diphosphate + UDP-glucose (R00289, EC 2.7.7.9). Catalysed by UTP--glucose-1-phosphate uridylyltransferase: galU (ACMDW7_04110).
  Starch => D-Glucose 1-phosphate. Starch + Orthophosphate <=> Amylose + D-Glucose 1-phosphate (R02111, EC 2.4.1.1). Catalysed by 4-alpha-glucanotransferase: malQ (ACMDW7_13265).
  D-Glucose => D-Glucose 6-phosphate. ATP + D-Glucose <=> ADP + D-Glucose 6-phosphate (R00299, EC 2.7.1.2). Catalysed by glucokinase: ACMDW7_09690, ACMDW7_13200.
  D-Glucose 6-phosphate <=> D-Fructose 6-phosphate (R00771, EC 5.3.1.9). Catalysed by glucose-6-phosphate isomerase: pgi (ACMDW7_13190).
  Starch <=> Dextrin + Maltose (R02112, EC 3.2.1.133). Catalysed by cyclomaltodextrinase / maltogenic alpha-amylase / neopullulanase: ACMDW7_13315.
  Maltose => D-Glucose. Maltose + H2O <=> 2 D-Glucose (R00028, EC 3.2.1.20). Catalysed by alpha-glucosidase: ACMDW7_13230.
  Maltose => D-Glucose + Amylose. Amylose + n D-Glucose <=> n Maltose (R05196, EC 2.4.1.25). Catalysed by 4-alpha-glucanotransferase: malQ.
  Cyclomaltodextrin => Maltodextrin. Cyclomaltodextrin + H2O <=> Maltodextrin (R03122, EC 3.2.1.54). Catalysed by cyclomaltodextrinase / maltogenic alpha-amylase / neopullulanase: ACMDW7_13315.
  Maltodextrin => Maltose. Maltodextrin + H2O <=> Maltose (R11262, EC 3.2.1.133). Catalysed by cyclomaltodextrinase / maltogenic alpha-amylase / neopullulanase: ACMDW7_13315.
  Sucrose => D-Glucose + D-Fructose. Sucrose + H2O <=> D-Fructose + D-Glucose (R00801, EC 3.2.1.20). Catalysed by alpha-glucosidase: ACMDW7_13230.

This pathway is Starch and sucrose metabolism - Piscinibacterium candidicorallinum.
KEGG pathway pcaz00500
Class: Metabolism > Carbohydrate metabolism
